Organism: Morus notabilis. Proteins placed by automatic annotation (unreviewed entries).

Member: phosphoribulokinase (EC 2.7.1.19). Genes: L484_022811 (W9S550)
  D-ribulose 5-phosphate + ATP = D-ribulose 1,5-bisphosphate + ADP + H(+) [RHEA:19365]

Pathway: Calvin cycle (carbohydrate biosynthesis) in Morus notabilis.
